Organism: Salipiger abyssi. Proteins placed by automatic annotation (unreviewed entries).

Sub-pathway: (S)-dihydroorotate from bicarbonate
Step 1 of 3: carbamoyl-phosphate synthase (glutamine-hydrolyzing) (EC 6.3.5.5); glutaminase (EC 3.5.1.2). Genes: carA (Ga0080574_TMP1273, A0A1P8UQF9)
  hydrogencarbonate + L-glutamine + 2 ATP + H2O = carbamoyl phosphate + L-glutamate + 2 ADP + phosphate + 2 H(+) [RHEA:18633]
  L-glutamine + H2O = L-glutamate + NH4(+) [RHEA:15889]
Step 1 of 3: carbamoyl-phosphate synthase (glutamine-hydrolyzing) (EC 6.3.5.5); carbamoyl-phosphate synthase (ammonia) (EC 6.3.4.16). Genes: carB (Ga0080574_TMP2404, A0A1P8UTQ5)
  hydrogencarbonate + L-glutamine + 2 ATP + H2O = carbamoyl phosphate + L-glutamate + 2 ADP + phosphate + 2 H(+) [RHEA:18633]
  hydrogencarbonate + NH4(+) + 2 ATP = carbamoyl phosphate + 2 ADP + phosphate + 2 H(+) [RHEA:18029]
Step 2 of 3: aspartate carbamoyltransferase (EC 2.1.3.2). Genes: pyrB (Ga0080574_TMP2488, A0A1P8UTX4)
  carbamoyl phosphate + L-aspartate = N-carbamoyl-L-aspartate + phosphate + H(+) [RHEA:20013]
Step 3 of 3: dihydroorotase (EC 3.5.2.3). Genes: pyrC (Ga0080574_TMP4220, A0A1P8UYT1)
  (S)-dihydroorotate + H2O = N-carbamoyl-L-aspartate + H(+) [RHEA:24296]

Sub-pathway: orotate from (S)-dihydroorotate (quinone route)
Step 1 of 1: dihydroorotate dehydrogenase (quinone) (EC 1.3.5.2). Genes: Ga0080574_TMP1760 (A0A1P8URP1)
  (S)-dihydroorotate + a quinone = orotate + a quinol [RHEA:30187]

Sub-pathway: UMP from orotate
Step 1 of 2: orotate phosphoribosyltransferase (EC 2.4.2.10). Genes: pyrE (Ga0080574_TMP4219, A0A1P8UYT5)
  orotidine 5'-phosphate + diphosphate = orotate + 5-phospho-alpha-D-ribose 1-diphosphate [RHEA:10380]
Step 2 of 2: orotidine-5'-phosphate decarboxylase (EC 4.1.1.23). Genes: pyrF (Ga0080574_TMP2000, A0A1P8USE8)
  orotidine 5'-phosphate + H(+) = UMP + CO2 [RHEA:11596]

Not placed at a step:
Member. Genes: pyrD (Ga0080574_TMP3258, A0A1P8UW25)
  (S)-dihydroorotate + A = orotate + AH2 [RHEA:18073]

Pathway: UMP biosynthesis via de novo pathway (pyrimidine metabolism) in Salipiger abyssi.
